A KEGG organism pathway
Organism: Shewanella dokdonensis (Prokaryotes > Bacteria > other Gammaproteobacteria > Shewanella)
Genes are placed on KEGG's reference pathway by orthology. The organism may not use every step.

## Reactions
* Benzoyl phosphate => Benzoate. Benzoyl phosphate + H2O <=> Benzoate + Orthophosphate (R01421, EC 3.6.1.7). Catalysed by acylphosphatase: KHX94_01930.
* Phenol => 4-Hydroxybenzoate. 4-Hydroxybenzoate <=> Phenol + CO2 (R01238, EC 4.1.1.61). Catalysed by flavin prenyltransferase: KHX94_05075.

The pathway described above: Aminobenzoate degradation - Shewanella dokdonensis
KEGG pathway sdk00627
Class: Metabolism > Xenobiotics biodegradation and metabolism
